Pathway: Alanine, aspartate and glutamate metabolism - Cellulophaga baltica NN016038
KEGG pathway cbal00250
Organism: Cellulophaga baltica NN016038 (Prokaryotes > Bacteria > Bacteroidota > Cellulophaga)
Derived from the reference map by orthology, which does not show that the pathway is active here.
Class: Metabolism > Amino acid metabolism

## Reactions
* Succinate semialdehyde => Succinate. Succinate semialdehyde + NAD+ + H2O <=> Succinate + NADH + H+ (R00713, EC 1.2.1.16). Catalysed by succinate-semialdehyde dehydrogenase / glutarate-semialdehyde dehydrogenase: M667_16355, M667_16370, M667_19560.
* Succinate semialdehyde => Succinate. Succinate semialdehyde + NADP+ + H2O <=> Succinate + NADPH + H+ (R00714, EC 1.2.1.16, 1.2.1.79). Catalysed by succinate-semialdehyde dehydrogenase / glutarate-semialdehyde dehydrogenase: M667_16355, M667_16370, M667_19560.
* L-Glutamate <=> Ammonia + 2-Oxoglutarate. L-Glutamate + NAD+ + H2O <=> 2-Oxoglutarate + Ammonia + NADH + H+ (R00243, EC 1.4.1.3). Catalysed by glutamate dehydrogenase (NAD(P)+): M667_02835.
* L-Glutamate <=> Ammonia + 2-Oxoglutarate. L-Glutamate + NADP+ + H2O <=> 2-Oxoglutarate + Ammonia + NADPH + H+ (R00248, EC 1.4.1.13, 1.4.1.3, 1.4.1.4). Catalysed by glutamate dehydrogenase (NAD(P)+): M667_02835; glutamate dehydrogenase (NADP+): M667_03835; glutamate synthase (NADPH) large chain: M667_01735; glutamate synthase (NADPH) small chain: gltD (M667_01740).
* L-Glutamine + 2-Oxoglutarate => L-Glutamate. 2 L-Glutamate + NADP+ <=> L-Glutamine + 2-Oxoglutarate + NADPH + H+ (R00114, EC 1.4.1.13). Catalysed by glutamate synthase (NADPH) large chain: M667_01735; glutamate synthase (NADPH) small chain: gltD.
* L-Glutamate => L-Glutamine. ATP + L-Glutamate + Ammonia <=> ADP + Orthophosphate + L-Glutamine (R00253, EC 6.3.1.2). Catalysed by glutamine synthetase: M667_19470, M667_19475.
* L-Glutamine => Ammonia + L-Glutamate. L-Glutamine + H2O <=> L-Glutamate + Ammonia (R00256, EC 3.5.1.2, 6.3.5.5). Catalysed by glutaminase: M667_11535; carbamoyl-phosphate synthase large subunit: M667_18155; carbamoyl-phosphate synthase small subunit: M667_00905.
* L-Glutamine => Carbamoyl phosphate. 2 ATP + L-Glutamine + HCO3- + H2O <=> 2 ADP + Orthophosphate + L-Glutamate + Carbamoyl phosphate (R00575, EC 6.3.5.5). Catalysed by carbamoyl-phosphate synthase large subunit: M667_18155; carbamoyl-phosphate synthase small subunit: M667_00905.
* 2-Oxoglutaramate => 2-Oxoglutarate. 2-Oxoglutaramate + H2O <=> 2-Oxoglutarate + Ammonia (R00269, EC 3.5.1.3). Catalysed by omega-amidase: M667_03705.
* L-Glutamine => D-Glucosamine 6-phosphate. L-Glutamine + D-Fructose 6-phosphate <=> L-Glutamate + D-Glucosamine 6-phosphate (R00768, EC 2.6.1.16). Catalysed by glutamine---fructose-6-phosphate transaminase (isomerizing): M667_03600.
* L-Glutamine => 5-Phosphoribosylamine. 5-Phosphoribosylamine + Diphosphate + L-Glutamate <=> L-Glutamine + 5-Phospho-alpha-D-ribose 1-diphosphate + H2O (R01072, EC 2.4.2.14). Catalysed by amidophosphoribosyltransferase: M667_04170.
* (S)-1-Pyrroline-5-carboxylate <=> L-Glutamate. (S)-1-Pyrroline-5-carboxylate + NAD+ + 2 H2O <=> L-Glutamate + NADH + H+ (R00707, EC 1.2.1.88). Catalysed by 1-pyrroline-5-carboxylate dehydrogenase: M667_08655.
* (S)-1-Pyrroline-5-carboxylate <=> L-Glutamate. (S)-1-Pyrroline-5-carboxylate + NADP+ + 2 H2O <=> L-Glutamate + NADPH + H+ (R00708, EC 1.2.1.88). Catalysed by 1-pyrroline-5-carboxylate dehydrogenase: M667_08655.
* Pyruvate => L-Alanine. L-Alanine + NAD+ + H2O <=> Pyruvate + Ammonia + NADH + H+ (R00396, EC 1.4.1.1). Catalysed by alanine dehydrogenase: M667_17250, M667_03055.
* 2-Oxosuccinamate => Oxaloacetate. 2-Oxosuccinamate + H2O <=> Oxaloacetate + Ammonia (R00348, EC 3.5.1.3). Catalysed by omega-amidase: M667_03705.
* L-Aspartate <=> Oxaloacetate. L-Aspartate + 2-Oxoglutarate <=> Oxaloacetate + L-Glutamate (R00355, EC 2.6.1.1). Catalysed by aspartate aminotransferase: M667_08635, M667_08915.
* L-Asparagine => L-Aspartate. L-Asparagine + H2O <=> L-Aspartate + Ammonia (R00485, EC 3.5.1.1). Catalysed by L-asparaginase: M667_07430.
* L-Aspartate <=> D-Aspartate (R00491, EC 5.1.1.13). Catalysed by aspartate racemase: M667_10080.
* L-Aspartate <=> L-Asparagine. ATP + L-Aspartate + L-Glutamine + H2O <=> AMP + Diphosphate + L-Asparagine + L-Glutamate (R00578, EC 6.3.5.4). Catalysed by asparagine synthase (glutamine-hydrolysing): asnB (M667_00460).
* L-Aspartate => N6-(1,2-Dicarboxyethyl)-AMP. GTP + IMP + L-Aspartate <=> GDP + Orthophosphate + N6-(1,2-Dicarboxyethyl)-AMP (R01135, EC 6.3.4.4). Catalysed by adenylosuccinate synthase: M667_10885.
* N6-(1,2-Dicarboxyethyl)-AMP => Fumarate. N6-(1,2-Dicarboxyethyl)-AMP <=> Fumarate + AMP (R01083, EC 4.3.2.2). Catalysed by adenylosuccinate lyase: M667_18020.
* L-Aspartate => N-Carbamoyl-L-aspartate. Carbamoyl phosphate + L-Aspartate <=> Orthophosphate + N-Carbamoyl-L-aspartate (R01397, EC 2.1.3.2). Catalysed by aspartate carbamoyltransferase catalytic subunit: M667_11415.
* L-Aspartate => N-(L-Arginino)succinate. ATP + L-Citrulline + L-Aspartate <=> AMP + Diphosphate + N-(L-Arginino)succinate (R01954, EC 6.3.4.5). Catalysed by argininosuccinate synthase: M667_02625.
* N-(L-Arginino)succinate => Fumarate. N-(L-Arginino)succinate <=> Fumarate + L-Arginine (R01086, EC 4.3.2.1). Catalysed by argininosuccinate lyase: M667_02670.
